A KEGG organism pathway
Organism: Streptomyces fungicidicus (Prokaryotes > Bacteria > Actinomycetota > Streptomyces)
The steps and any description are KEGG's general ones. This genome's genes are matched to them by orthology.
Only part of this genome's gene assignments is listed here.

Reactions
  Links L-Aspartate 4-semialdehyde and L-2,4-Diaminobutanoate. L-Glutamate + L-Aspartate 4-semialdehyde <=> 2-Oxoglutarate + L-2,4-Diaminobutanoate (R06977, EC 2.6.1.76). Catalysed by diaminobutyrate-2-oxoglutarate transaminase: ectB (CNQ36_08060).
  Links L-2,4-Diaminobutanoate and 1,3-Diaminopropane. L-2,4-Diaminobutanoate <=> 1,3-Diaminopropane + CO2 (R07650, EC 4.1.1.86). Catalysed by L-2,4-diaminobutyrate decarboxylase: CNQ36_12655.

Name of this pathway: Biosynthesis of various siderophores - Streptomyces fungicidicus
KEGG pathway sfug00975
Class: Metabolism > Biosynthesis of other secondary metabolites
